Thiamine diphosphate biosynthesis in Thermodesulfitimonas autotrophica

Class: Cofactor biosynthesis. Proteins placed by automatic annotation (unreviewed entries).

Sub-pathway: thiamine phosphate from 4-amino-2-methyl-5-diphosphomethylpyrimidine and 4-methyl-5-(2-phosphoethyl)-thiazole
Step 1 of 1: thiamine phosphate synthase (EC 2.5.1.3). Genes: thiE (EDD75_0621, A0A3N5BJA8)
  4-methyl-5-(2-phosphooxyethyl)-thiazole + 4-amino-2-methyl-5-(diphosphooxymethyl)pyrimidine + H(+) = thiamine phosphate + diphosphate [RHEA:22328]
  2-[(2R,5Z)-2-carboxy-4-methylthiazol-5(2H)-ylidene]ethyl phosphate + 4-amino-2-methyl-5-(diphosphooxymethyl)pyrimidine + 2 H(+) = thiamine phosphate + CO2 + diphosphate [RHEA:47844]
  2-(2-carboxy-4-methylthiazol-5-yl)ethyl phosphate + 4-amino-2-methyl-5-(diphosphooxymethyl)pyrimidine + 2 H(+) = thiamine phosphate + CO2 + diphosphate [RHEA:47848]

Sub-pathway: thiamine diphosphate from thiamine phosphate
Step 1 of 1: thiamine-phosphate kinase (EC 2.7.4.16). Genes: thiL (EDD75_0623, A0A3N5B2K6)
  thiamine phosphate + ATP = thiamine diphosphate + ADP [RHEA:15913]

Not placed at a step:
Member: phosphomethylpyrimidine synthase (EC 4.1.99.17). Genes: thiC (EDD75_0622, A0A3N5AXQ4)
  5-amino-1-(5-phospho-beta-D-ribosyl)imidazole + S-adenosyl-L-methionine = 4-amino-2-methyl-5-(phosphooxymethyl)pyrimidine + CO + 5'-deoxyadenosine + formate + L-methionine + 3 H(+) [RHEA:24840]
Member: sulfide-dependent adenosine diphosphate thiazole synthase (EC 2.4.2.59). Genes: thi4 (EDD75_1339, A0A3N5AQC8)
  hydrogen sulfide + glycine + NAD(+) = ADP-5-ethyl-4-methylthiazole-2-carboxylate + nicotinamide + 3 H2O + H(+) [RHEA:55704]
